Cysteine and methionine metabolism in Drosophila melanogaster
Subsystem of BMID000000141998_fly (Mouse-GEM), a genome-scale metabolic model of Drosophila melanogaster. It holds 38 reactions and 57 genes.
The model file names no subsystems; reactions are grouped by the subsystem or pathway that their identifiers have in BiGG, VMH, KEGG or MetaCyc, so a group may be only a fragment of its pathway.

1. 1 H2O + 1 5-(methylsulfanyl)-2,3-dioxopentyl phosphate(2-) = 1 S-methyl-5-thio-D-ribulose 1-phosphate(2-) (MNXR3469_i), EC 4.2.1.109
   H2O + 5-(methylsulfanyl)-2,3-dioxopentyl phosphate(2-) <=> S-methyl-5-thio-D-ribulose 1-phosphate(2-)  (intracellular)
   Genes: Dmel_CG11134_i
   Note: BRENDA: BR48756
KEGG: R07392
METACYC: R145-RXN
MXNREF: MNXR3469
REACTOME: REACT_127972, REACT_128501, REACT_129858, REACT_131014, REACT_135712, REACT_138002, REACT_139145, REACT_139801, REACT_140414, REACT_141144, REACT_142416, REACT_143207, REACT_144305, REACT_75828, REACT_86339
RHEA: 15549, 15550, 15551, 15552

2. 1 S-methyl-5-thio-alpha-D-ribose 1-phosphate(2-) = 1 S-methyl-5-thio-D-ribulose 1-phosphate(2-) (MNXR3650_i), EC 5.3.1.23
   S-methyl-5-thio-alpha-D-ribose 1-phosphate(2-) <=> S-methyl-5-thio-D-ribulose 1-phosphate(2-)  (intracellular)
   Genes: Dmel_CG11334_i
   Note: BIGG: MTRI
BRENDA: BR230
KEGG: R04420
METACYC: 5.3.1.23-RXN
MXNREF: MNXR3650
REACTOME: REACT_125929, REACT_126527, REACT_127505, REACT_129010, REACT_129096, REACT_130335, REACT_130889, REACT_131073, REACT_131304, REACT_132642, REACT_133466, REACT_133732, REACT_136891, REACT_138443, REACT_138856, REACT_140681, REACT_141090, REACT_142676, REACT_142737, REACT_142805, REACT_144190, REACT_144485, REACT_144510, REACT_145823, REACT_75840, REACT_75853
RHEA: 19989, 19990, 19991, 19992
SEED: rxn03057
UPA: UCR04420, UER00874

3. 1 adenine + 1 S-methyl-5-thio-alpha-D-ribose 1-phosphate(2-) = 1 5'-S-methyl-5'-thioadenosine + 1 phosphate (MNXR3639_i), EC 2.4.2.28
   adenine + S-methyl-5-thio-alpha-D-ribose 1-phosphate(2-) <=> phosphate + 5'-S-methyl-5'-thioadenosine  (intracellular)
   Genes: Dmel_CG4802_i or MetaCyc_FBGN0051115_MONOMER_i or MetaCyc_FBGN0034215_MONOMER_i
   Note: BIGG: MTAP
BRENDA: BR47472, BS354415
KEGG: R01402
METACYC: 5-METHYLTHIOADENOSINE-PHOSPHORYLASE-RXN
MXNREF: MNXR3639
REACTOME: REACT_127686, REACT_130914, REACT_130926, REACT_131112, REACT_135578, REACT_136938, REACT_138394, REACT_141400, REACT_141778, REACT_144687, REACT_144819, REACT_144833, REACT_75786
RHEA: 11852, 11853, 11854, 11855
SEED: rxn01022
UPA: UCR01402, UER00873

4. 1 H(+) + 1 spermidine(3+) + 1 5'-S-methyl-5'-thioadenosine = 1 putrescine + 1 S-adenosylmethioninaminium (MNXR4892_i), EC 2.5.1.16
   H(+) + 5'-S-methyl-5'-thioadenosine + spermidine(3+) => putrescine + S-adenosylmethioninaminium  (intracellular)
   Genes: Dmel_CG8327_i or Dmel_CG8327_2_i or MetaCyc_MONOMER54L_4078_i or MetaCyc_FBGN0036272_MONOMER_i
   Note: BIGG: SPMS
BIOPATH: RXN00464
BRENDA: BR47664, BS370498
KEGG: R01920
METACYC: SPERMIDINESYN-RXN
MXNREF: MNXR4892
REACTOME: REACT_101050, REACT_101472, REACT_104649, REACT_106340, REACT_108423, REACT_109429, REACT_110546, REACT_14788, REACT_153248, REACT_154289, REACT_29221, REACT_30507, REACT_31767, REACT_79416, REACT_83344, REACT_87592, REACT_88709, REACT_96311, REACT_98525
RHEA: 12721, 12722, 12723, 12724
SEED: rxn01406
UPA: UCR01920, UER00314

5. 1 H(+) + 1 5'-S-methyl-5'-thioadenosine + 1 spermine(4+) = 1 spermidine(3+) + 1 S-adenosylmethioninaminium (MNXR4895_i), EC 2.5.1.16, 2.5.1.22
   H(+) + 5'-S-methyl-5'-thioadenosine + spermine(4+) => spermidine(3+) + S-adenosylmethioninaminium  (intracellular)
   Genes: Dmel_CG4300_i or Dmel_CG4300_2_i or Dmel_CG8327_i or Dmel_CG8327_2_i or MetaCyc_MONOMER54L_4117_i or MetaCyc_FBGN0036272_MONOMER_i
   Note: BIGG: SPRMS
BIOPATH: RXN01094
BRENDA: BR44280, BS323255
KEGG: R02869
METACYC: SPERMINE-SYNTHASE-RXN
MXNREF: MNXR4895
REACTOME: REACT_103119, REACT_105174, REACT_105595, REACT_14825, REACT_34511, REACT_86585, REACT_88669, REACT_91092, REACT_95922
RHEA: 19973, 19974, 19975, 19976
SEED: rxn02061
UPA: UCR02869, UER00315

6. 1 adenine + 1 5-S-methyl-5-thio-alpha-D-ribofuranose = 1 5'-S-methyl-5'-thioadenosine + 1 H2O (MNXR55735_i), EC 3.2.2.16, 3.2.2.9
   adenine + 5-S-methyl-5-thio-alpha-D-ribofuranose <=> H2O + 5'-S-methyl-5'-thioadenosine  (intracellular)
   Note: BIGG: MTAN
BRENDA: BR19228
KEGG: R01401
METACYC: METHYLTHIOADENOSINE-NUCLEOSIDASE-RXN
MXNREF: MNXR55735
SEED: rxn01021
UPA: UCR01401, UER00871

7. 1 H(+) + 1 1-aminocyclopropanecarboxylic acid zwitterion + 1 5'-S-methyl-5'-thioadenosine = 1 S-adenosyl-L-methionine (MNXR5646_i), EC 4.4.1.14
   H(+) + 5'-S-methyl-5'-thioadenosine + 1-aminocyclopropanecarboxylic acid zwitterion <=> S-adenosyl-L-methionine  (intracellular)
   Genes: MetaCyc_FBGN0030478_MONOMER_i or MetaCyc_FBGN0030558_MONOMER_i or MetaCyc_FBGN0037955_MONOMER_i
   Note: BIOPATH: RXN00444
BRENDA: BR3440
KEGG: R00179
METACYC: 4.4.1.14-RXN
MXNREF: MNXR5646
RHEA: 21744, 21745, 21746, 21747
SEED: rxn00128
UPA: UCR00179, UER00562

8. 1 H(+) + 1 S-adenosyl-L-methionine = 1 CO(2) + 1 S-adenosylmethioninaminium (MNXR484_i), EC 4.1.1.50
   H(+) + S-adenosyl-L-methionine => CO(2) + S-adenosylmethioninaminium  (intracellular)
   Genes: Dmel_CG5029_i or Dmel_CG5029_2_i or Dmel_CG5029_3_i or MetaCyc_FBGN0019932_MONOMER_i
   Note: BIGG: ADMDC, ADMDCr
BRENDA: BR310, BS1475
KEGG: R00178
METACYC: SAMDECARB-RXN
MXNREF: MNXR484
REACTOME: REACT_106380, REACT_108018, REACT_109548, REACT_128435, REACT_137918, REACT_143554, REACT_147662, REACT_14840, REACT_28215, REACT_78516, REACT_79319, REACT_80263, REACT_80385, REACT_83809, REACT_89351, REACT_90930
RHEA: 15981, 15982, 15983, 15984
SEED: rxn00127
UPA: UCR00178, UER00451

9. 1 CO(2) + 2 H2O + 1 L-dehydroascorbate + 1 hydrogen cyanide + 1 ethene = 1 1-aminocyclopropanecarboxylic acid zwitterion + 1 ascorbate + 1 dioxygen (MNXR8187_i), EC 1.14.17.4
   2 H2O + CO(2) + L-dehydroascorbate + hydrogen cyanide + ethene <=> dioxygen + ascorbate + 1-aminocyclopropanecarboxylic acid zwitterion  (intracellular)
   Note: BRENDA: BR47609
KEGG: R07214
METACYC: ETHYL-RXN
MXNREF: MNXR8187
RHEA: 23640, 23641, 23642, 23643
UPA: UCR07214, UER00563

10. 1 H(+) + 1 dioxygen + 1 1,2-dihydroxy-3-keto-5-methylthiopentene = 1 H(+) + 1 3-(methylthio)propionate + 1 carbon monoxide(1+) + 1 formate (MNXR60401_i), EC 1.13.11.53
   dioxygen + 1,2-dihydroxy-3-keto-5-methylthiopentene => H(+) + formate + 3-(methylthio)propionate + carbon monoxide(1+)  (intracellular)
   Genes: Dmel_CG32068_i
   Note: KEGG: R07363
MXNREF: MNXR60401
RHEA: 14161, 14162, 14163, 14164

11. 1 H(+) + 1 4-methylthio-2-oxobutanoate + 1 formate = 1 dioxygen + 1 1,2-dihydroxy-3-keto-5-methylthiopentene (MNXR57228_i), EC 1.13.11.54
   H(+) + 4-methylthio-2-oxobutanoate + formate => dioxygen + 1,2-dihydroxy-3-keto-5-methylthiopentene  (intracellular)
   Genes: Dmel_CG32068_i
   Note: BRENDA: BR48660
KEGG: R07364
METACYC: R147-RXN
MXNREF: MNXR57228
REACTOME: REACT_128382, REACT_129058, REACT_130214, REACT_130757, REACT_132843, REACT_135182, REACT_137980, REACT_143616, REACT_144789, REACT_146651, REACT_147624, REACT_155122, REACT_157508, REACT_75861
RHEA: 24504, 24505, 24506, 24507
UPA: UCR07364, UER00878

12. 1 H2O + 1 5-(methylsulfanyl)-2,3-dioxopentyl phosphate(2-) = 1 H(+) + 1 1,2-dihydroxy-3-keto-5-methylthiopentene + 1 phosphate (MNXR57244_i), EC 3.1.3.77, 3.1.3.87
   H2O + 5-(methylsulfanyl)-2,3-dioxopentyl phosphate(2-) <=> H(+) + phosphate + 1,2-dihydroxy-3-keto-5-methylthiopentene  (intracellular)
   Genes: Dmel_CG12173_i or Dmel_CG12173_2_i or MetaCyc_FBGN0037305_MONOMER_i
   Note: BRENDA: BR48753, BR48755
KEGG: R07394, R07395
METACYC: 3.1.3.77-RXN, R83-RXN
MXNREF: MNXR57244
REACTOME: REACT_104546, REACT_126042, REACT_127029, REACT_127099, REACT_130218, REACT_133705, REACT_137480, REACT_137845, REACT_139205, REACT_141696, REACT_142075, REACT_142510, REACT_144070, REACT_146345, REACT_44575, REACT_75868
RHEA: 14481, 14482, 14483, 14484, 21700, 21701, 21702, 21703, 24650
SEED: rxn05106, rxn11033
UPA: UCR07394, UER00877

13. 1 H2O + 1 dioxygen + 1 L-methionine zwitterion = 1 NH4(+) + 1 hydrogen peroxide + 1 4-methylthio-2-oxobutanoate (MNXR10201_i), EC 1.4.3.2
   H2O + dioxygen + L-methionine zwitterion <=> hydrogen peroxide + NH4(+) + 4-methylthio-2-oxobutanoate  (intracellular)
   Genes: Dmel_CG1461_i
   Note: BRENDA: BS259010
KEGG: R00648
MXNREF: MNXR10201

14. 1 4-methylthio-2-oxobutanoate + 1 L-glutamate = 1 2-oxoglutarate + 1 L-methionine zwitterion (MNXR32571_i), EC 2.6.1.2, 2.6.1.42, 2.6.1.5, 2.6.1.57, 2.6.1.6, 2.6.1.73
   L-glutamate + 4-methylthio-2-oxobutanoate => 2-oxoglutarate + L-methionine zwitterion  (intracellular)
   Genes: Dmel_CG1461_i
   Note: BIGG: UNK3
BRENDA: BS353548
KEGG: R07396
MXNREF: MNXR32571
RHEA: 25796, 25797, 25798, 25799
SEED: rxn05108
UPA: UCR07396, UER00879

15. 1 2-oxoglutarate + 1 L-cysteate(1-) = 1 3-sulfonatopyruvate(2-) + 1 L-glutamate (MNXR31786_i), EC 2.6.1.1
   2-oxoglutarate + L-cysteate(1-) <=> L-glutamate + 3-sulfonatopyruvate(2-)  (intracellular)
   Genes: Dmel_CG4233_i or Dmel_CG4233_2_i or Dmel_CG4233_3_i or Dmel_CG8430_i or Dmel_CG8430_2_i
   Note: BIGG: LCYSTAT, LCYSTATm
KEGG: R02433
METACYC: RXN-11737
MXNREF: MNXR31786
SEED: rxn01757

16. 1 2-oxoglutarate + 1 L-cysteine zwitterion = 1 3-mercaptopyruvate + 1 L-glutamate (MNXR30967_i), EC 2.6.1.1, 2.6.1.3
   2-oxoglutarate + L-cysteine zwitterion <=> L-glutamate + 3-mercaptopyruvate  (intracellular)
   Genes: Dmel_CG4233_i or Dmel_CG4233_2_i or Dmel_CG4233_3_i or Dmel_CG8430_i or Dmel_CG8430_2_i
   Note: BIGG: CYSTA, CYSTAm
BRENDA: BR47681
KEGG: R00895
METACYC: CYSTEINE-AMINOTRANSFERASE-RXN
MXNREF: MNXR30967
RHEA: 17441, 17442, 17443, 17444
SEED: rxn00647

17. 1 2-oxoglutarate + 1 L-cysteine zwitterion = 1 3-mercaptopyruvate + 1 glutamate(1-) (MNXR1357_i), EC 2.6.1.1
   2-oxoglutarate + L-cysteine zwitterion <=> 3-mercaptopyruvate + glutamate(1-)  (intracellular)
   Genes: Dmel_CG4233_i or Dmel_CG4233_2_i or Dmel_CG4233_3_i or Dmel_CG8430_i or Dmel_CG8430_2_i
   Note: KEGG: R00896
MXNREF: MNXR1357

18. 1 H(+) + 1 NADH(2-) + 1 3-mercaptopyruvate = 1 NAD(+) + 1 3-Mercaptolactate (MNXR31849_i), EC 1.1.1.27
   H(+) + NADH(2-) + 3-mercaptopyruvate => NAD(+) + 3-Mercaptolactate  (intracellular)
   Genes: Dmel_CG10160_i or Dmel_CG10160_2_i or Dmel_CG13334_i
   Note: BIGG: MCLOR
KEGG: R03104
MXNREF: MNXR31849
SEED: rxn02228

19. 1 2-oxoglutarate + 1 3-sulfino-L-alanine = 1 3-sulfinyl-pyruvate + 1 L-glutamate (MNXR54915_i), EC 2.6.1.-, 2.6.1.1
   2-oxoglutarate + 3-sulfino-L-alanine => L-glutamate + 3-sulfinyl-pyruvate  (intracellular)
   Genes: Dmel_CG4233_i or Dmel_CG4233_2_i or Dmel_CG4233_3_i or Dmel_CG8430_i or Dmel_CG8430_2_i or MetaCyc_FBGN0001124_MONOMER_i or MetaCyc_FBGN0001125_MONOMER_i
   Note: BIGG: 3SALATAi, 3SALATAim
KEGG: R02619
METACYC: 3-SULFINOALANINE-AMINOTRANSFERASE-RXN
MXNREF: MNXR54915
SEED: rxn01906

20. 1 H2O + 1 ATP + 1 L-methionine zwitterion = 1 diphosphate(3-) + 1 S-adenosyl-L-methionine + 1 phosphate (MNXR3487_i), EC 2.5.1.6
   H2O + ATP + L-methionine zwitterion => phosphate + diphosphate(3-) + S-adenosyl-L-methionine  (intracellular)
   Genes: Dmel_CG2674_i or Dmel_CG2674_2_i or Dmel_CG2674_3_i or Dmel_CG2674_4_i or MetaCyc_FBGN0005278_MONOMER_i
   Note: BIGG: METAT
BIOPATH: RXN00344
BRENDA: BR47590
KEGG: R00177
METACYC: S-ADENMETSYN-RXN
MXNREF: MNXR3487
REACTOME: REACT_103144, REACT_105520, REACT_127322, REACT_132106, REACT_133813, REACT_135986, REACT_139445, REACT_142003, REACT_159813, REACT_32402, REACT_6819, REACT_77762, REACT_77766, REACT_77967, REACT_86939, REACT_91839, REACT_92413, REACT_96978
RHEA: 21080, 21081, 21082, 21083
SEED: rxn00126
UPA: UCR00177, UER00080

21. 1 H(+) + 1 S-adenosyl-L-homocysteine + 1 L-methionine zwitterion = 1 homocysteine zwitterion + 1 S-adenosyl-L-methionine (MNXR2929_i), EC 2.1.1.-, 2.1.1.10
   H(+) + S-adenosyl-L-homocysteine + L-methionine zwitterion <=> S-adenosyl-L-methionine + homocysteine zwitterion  (intracellular)
   Genes: Dmel_CG10621_i or MetaCyc_FBGN0032726_MONOMER_i or MetaCyc_FBGN0032727_MONOMER_i
   Note: BIGG: HCYSMT
BRENDA: BS289611
KEGG: R00650
METACYC: HOMOCYSTEINE-S-METHYLTRANSFERASE-RXN
MXNREF: MNXR2929
RHEA: 21820, 21821, 21822, 21823
SEED: rxn00452

22. 1 H(+) + 1 a DNA 5-methylcytosine + 1 S-adenosyl-L-homocysteine = 1 DNA-Cytosines + 1 S-adenosyl-L-methionine (MNXR59724_i), EC 2.1.1.37
   H(+) + S-adenosyl-L-homocysteine + a DNA 5-methylcytosine <=> S-adenosyl-L-methionine + DNA-Cytosines  (intracellular)
   Genes: MetaCyc_FBGN0026079_MONOMER_i or MetaCyc_FBGN0028707_MONOMER_i
   Note: KEGG: R04858
METACYC: DNA-CYTOSINE-5--METHYLTRANSFERASE-RXN
MXNREF: MNXR59724
SEED: rxn06799

23. 1 homocysteine zwitterion + 1 5-methyltetrahydropteroyltri-L-glutamate(4-) = 1 tetrahydropteroyltri-L-glutamate(4-) + 1 L-methionine zwitterion (MNXR7613_i), EC 2.1.1.14
   homocysteine zwitterion + 5-methyltetrahydropteroyltri-L-glutamate(4-) => L-methionine zwitterion + tetrahydropteroyltri-L-glutamate(4-)  (intracellular)
   Genes: Dmel_CG10621_i
   Note: BRENDA: BR40568
KEGG: R04405
METACYC: HOMOCYSMET-RXN
MXNREF: MNXR7613
RHEA: 21196, 21197, 21198, 21199
SEED: rxn03052
UPA: UCR04405, UER00082

24. 1 L-methionine zwitterion + 1 (6S)-5,6,7,8-tetrahydrofolate = 1 homocysteine zwitterion + 1 5-methyltetrahydrofolate(2-) (MNXR3495_i), EC 2.1.1.13, 2.1.1.14
   (6S)-5,6,7,8-tetrahydrofolate + L-methionine zwitterion => homocysteine zwitterion + 5-methyltetrahydrofolate(2-)  (intracellular)
   Genes: Dmel_CG10621_i
   Note: BIGG: METS, METSr
BIOPATH: RXN00753
BRENDA: BR40552
KEGG: R00946
METACYC: HOMOCYSMETB12-RXN
MXNREF: MNXR3495
RHEA: 11172, 11173, 11174, 11175
SEED: rxn00693
UPA: UCR00946, UER00081

25. 1 H2O + 1 L-cystathionine dizwitterion = 1 homocysteine zwitterion + 1 NH4(+) + 1 pyruvate (MNXR1361_i), EC 4.4.1.8
   H2O + L-cystathionine dizwitterion <=> pyruvate + NH4(+) + homocysteine zwitterion  (intracellular)
   Note: BIGG: CYSTL, CYSTLp
BIOPATH: RXN00195
BRENDA: BR3446
KEGG: R01286
METACYC: CYSTATHIONINE-BETA-LYASE-RXN
MXNREF: MNXR1361
RHEA: 13965, 13966, 13967, 13968
SEED: rxn00950
UPA: UCR01286, UER00078

26. 1 O-acetyl-L-homoserine zwitterion + 1 hydrogen sulfide = 1 homocysteine zwitterion + 1 acetate (MNXR30666_i), EC 2.5.1.49, 4.2.99.10, 4.2.99.8
   hydrogen sulfide + O-acetyl-L-homoserine zwitterion <=> acetate + homocysteine zwitterion  (intracellular)
   Note: BIGG: AHSERL2, METACH
BRENDA: BS354674, BS370452
KEGG: R01287
METACYC: ACETYLHOMOSER-CYS-RXN
MXNREF: MNXR30666
RHEA: 27822, 27823, 27824, 27825
SEED: rxn00952
UPA: UCR01287, UER00079

27. 1 acetate + 1 L-cysteine zwitterion = 1 O-acetyl-L-serine zwitterion + 1 hydrogen sulfide (MNXR30965_i), EC 2.5.1.47, 2.5.1.49, 2.5.1.65, 4.2.99.8
   acetate + L-cysteine zwitterion <=> hydrogen sulfide + O-acetyl-L-serine zwitterion  (intracellular)
   Note: BIGG: CYSS, CYSSr
BIOPATH: RXN00245
BRENDA: BR47463, BS370451
KEGG: R00897
METACYC: ACSERLY-RXN
MXNREF: MNXR30965
REACTOME: REACT_27172, REACT_27282
RHEA: 14829, 14830, 14831, 14832
SEED: rxn00649
UPA: UCR00897, UER00200

28. 1 CoA + 1 O-acetyl-L-serine zwitterion = 1 acetyl-CoA(4-) + 1 L-serine (MNXR4808_i), EC 2.3.1.30
   CoA + O-acetyl-L-serine zwitterion <=> acetyl-CoA(4-) + L-serine  (intracellular)
   Note: BIGG: SERAT, SERATi
BIOPATH: RXN01325
BRENDA: BR44030
KEGG: R00586
METACYC: SERINE-O-ACETTRAN-RXN
MXNREF: MNXR4808
REACTOME: REACT_27240
RHEA: 24560, 24561, 24562, 24563
SEED: rxn00423
UPA: UCR00586, UER00199

29. 1 CoA + 1 O-acetyl-L-homoserine zwitterion = 1 acetyl-CoA(4-) + 1 L-homoserine zwitterion (MNXR3046_i), EC 2.3.1.31
   CoA + O-acetyl-L-homoserine zwitterion <=> acetyl-CoA(4-) + L-homoserine zwitterion  (intracellular)
   Note: BIGG: HSERTA
BRENDA: BR44031
KEGG: R01776
METACYC: HOMOSERINE-O-ACETYLTRANSFERASE-RXN
MXNREF: MNXR3046
RHEA: 13701, 13702, 13703, 13704
SEED: rxn01303
UPA: UCR01776, UER00074

30. 1 H2O + 1 L-cysteine zwitterion = 1 H(+) + 1 NH4(+) + 1 pyruvate + 1 hydrogen sulfide (MNXR32753_i), EC 4.1.99.1, 4.4.1.1, 4.4.1.8
   H2O + L-cysteine zwitterion <=> H(+) + pyruvate + NH4(+) + hydrogen sulfide  (intracellular)
   Genes: Dmel_CG5345_i or MetaCyc_FBGN0000566_MONOMER_i or MetaCyc_FBGN0032393_MONOMER_i
   Note: BIGG: CYSDS
BIOPATH: RXN00582
BRENDA: BS410878
KEGG: R00782
METACYC: LCYSDESULF-RXN
MXNREF: MNXR32753
RHEA: 24931, 24932, 24933, 24934
SEED: rxn00566

31. 1 pyruvate + 1 trioxidosulfanidosulfate(1-) = 1 3-mercaptopyruvate + 1 HSO(3)(-) (MNXR5885_i), EC 2.8.1.2
   pyruvate + trioxidosulfanidosulfate(1-) => 3-mercaptopyruvate + HSO(3)(-)  (intracellular)
   Genes: Dmel_CG12279_i
   Note: BIOPATH: RXN00890
KEGG: R03105
MXNREF: MNXR5885
SEED: rxn02229

32. 1 H(+) + 1 pyruvate + 1 HSO(3)(-) = 1 H(+) + 1 H2O + 1 3-sulfinyl-pyruvate (MNXR54916_i)
   pyruvate + HSO(3)(-) => H2O + H(+) + 3-sulfinyl-pyruvate  (intracellular)
   Note: BIGG: 3SPYRSP, 3SPYRSPm
BIOPATH: RXN01177
KEGG: R04861
METACYC: 3-SULFINYL-PYRUVATE-SPON-RXN
MXNREF: MNXR54916

33. 1 H(+) + 1 acetate + 1 L-cystathionine dizwitterion = 1 L-cysteine zwitterion + 1 O-acetyl-L-homoserine zwitterion (MNXR3488_i), EC 2.5.1.48, 2.5.1.49, 4.2.99.9
   H(+) + acetate + L-cystathionine dizwitterion <=> L-cysteine zwitterion + O-acetyl-L-homoserine zwitterion  (intracellular)
   Note: BIGG: METB1, METB1r
KEGG: R03217
METACYC: RXN-721
MXNREF: MNXR3488
RHEA: 30931, 30932, 30933, 30934
SEED: rxn02302
UPA: UCR03217, UER00448

34. 1 H(+) + 1 succinate(2-) + 1 L-cystathionine dizwitterion = 1 L-cysteine zwitterion + 1 O-succinyl-L-homoserinate(1-) (MNXR4843_i), EC 2.5.1.48, 4.2.99.9
   H(+) + succinate(2-) + L-cystathionine dizwitterion <=> L-cysteine zwitterion + O-succinyl-L-homoserinate(1-)  (intracellular)
   Note: BIGG: SHSL1, SHSL1r
BIOPATH: RXN00634
BRENDA: BR47465
KEGG: R03260
METACYC: O-SUCCHOMOSERLYASE-RXN
MXNREF: MNXR4843
RHEA: 20397, 20398, 20399, 20400
SEED: rxn01816
UPA: UCR03260, UER00077

35. 1 S-adenosyl-L-homocysteine + 1 H2O = 1 homocysteine zwitterion + 1 adenosine (MNXR578_i), EC 3.3.1.1
   H2O + S-adenosyl-L-homocysteine => adenosine + homocysteine zwitterion  (intracellular)
   Genes: Dmel_CG11654_i or Dmel_CG8956_i or Dmel_CG8956_2_i or Dmel_CG9977_i or MetaCyc_FBGN0014455_MONOMER_i or MetaCyc_FBGN0015011_MONOMER_i or MetaCyc_FBGN0035371_MONOMER_i
   Note: BIGG: AHC, AHCi
BIOPATH: RXN00127
BRENDA: BR16046
KEGG: R00192
METACYC: ADENOSYLHOMOCYSTEINASE-RXN
MXNREF: MNXR578
REACTOME: REACT_102024, REACT_107160, REACT_109196, REACT_152917, REACT_30892, REACT_31016, REACT_33702, REACT_6756, REACT_77798, REACT_77951, REACT_84192, REACT_85428, REACT_99437
RHEA: 21708, 21709, 21710, 21711
SEED: rxn00141
UPA: UCR00192, UER00076

36. 1 H2O + 1 L-cystine zwitterion = 1 NH4(+) + 1 pyruvate + 1 3-disulfanyl-L-alanine zwitterion (MNXR1351_i), EC 4.4.1.1, 4.4.1.8
   H2O + L-cystine zwitterion => pyruvate + NH4(+) + 3-disulfanyl-L-alanine zwitterion  (intracellular)
   Genes: Dmel_CG5345_i
   Note: BIGG: CYSLYSL
BIOPATH: RXN00515
KEGG: R02408
MXNREF: MNXR1351
RHEA: 24927, 24928, 24929, 24930
SEED: rxn01735

37. 1 H(+) + 1 3-sulfino-L-alanine = 1 dioxygen + 1 L-cysteine zwitterion (MNXR1352_i), EC 1.13.11.20
   H(+) + 3-sulfino-L-alanine => dioxygen + L-cysteine zwitterion  (intracellular)
   Genes: Dmel_CG5493_i or MetaCyc_FBGN0034364_MONOMER_i
   Note: BIGG: CYSO
BIOPATH: RXN01384
BRENDA: BR40484
KEGG: R00893
METACYC: CYSTEINE-DIOXYGENASE-RXN
MXNREF: MNXR1352
REACTOME: REACT_109947, REACT_115785, REACT_128862, REACT_135258, REACT_139423, REACT_141924, REACT_146621, REACT_146925, REACT_147614, REACT_85171, REACT_90586, REACT_92408
RHEA: 20441, 20442, 20443, 20444
UPA: UCR00893, UER00537

38. 1 H(+) + 1 S-methyl-5-thio-alpha-D-ribose 1-phosphate(2-) + 1 ADP = 1 ATP + 1 5-S-methyl-5-thio-alpha-D-ribofuranose (MNXR55736_i), EC 2.7.1.100
   H(+) + ADP + S-methyl-5-thio-alpha-D-ribose 1-phosphate(2-) <=> ATP + 5-S-methyl-5-thio-alpha-D-ribofuranose  (intracellular)
   Note: BIGG: MTRK
BRENDA: BR47714, BS356940
KEGG: R04143
METACYC: 5-METHYLTHIORIBOSE-KINASE-RXN
MXNREF: MNXR55736
SEED: rxn02894
UPA: UCR04143, UER00872

Genes: Dmel_CG1461_i, Dmel_CG32068_i, Dmel_CG11134_i, Dmel_CG11334_i, Dmel_CG4802_i, MetaCyc_FBGN0051115_MONOMER_i, MetaCyc_FBGN0034215_MONOMER_i, Dmel_CG8327_i, Dmel_CG8327_2_i, MetaCyc_MONOMER54L_4078_i, MetaCyc_FBGN0036272_MONOMER_i, Dmel_CG5029_i, Dmel_CG5029_2_i, Dmel_CG5029_3_i, MetaCyc_FBGN0019932_MONOMER_i, Dmel_CG2674_i, Dmel_CG2674_2_i, Dmel_CG2674_3_i, Dmel_CG2674_4_i, MetaCyc_FBGN0005278_MONOMER_i, Dmel_CG11654_i, Dmel_CG8956_i, Dmel_CG8956_2_i, Dmel_CG9977_i, MetaCyc_FBGN0014455_MONOMER_i, MetaCyc_FBGN0015011_MONOMER_i, MetaCyc_FBGN0035371_MONOMER_i, Dmel_CG10621_i, MetaCyc_FBGN0032726_MONOMER_i, MetaCyc_FBGN0032727_MONOMER_i, Dmel_CG12173_i, Dmel_CG12173_2_i, MetaCyc_FBGN0037305_MONOMER_i, Dmel_CG4233_i, Dmel_CG4233_2_i, Dmel_CG4233_3_i, Dmel_CG8430_i, Dmel_CG8430_2_i, Dmel_CG5345_i, Dmel_CG5493_i, MetaCyc_FBGN0034364_MONOMER_i, MetaCyc_FBGN0001124_MONOMER_i, MetaCyc_FBGN0001125_MONOMER_i, MetaCyc_FBGN0000566_MONOMER_i, MetaCyc_FBGN0032393_MONOMER_i, Dmel_CG12279_i, Dmel_CG10160_i, Dmel_CG10160_2_i, Dmel_CG13334_i, Dmel_CG4300_i, Dmel_CG4300_2_i, MetaCyc_MONOMER54L_4117_i, MetaCyc_FBGN0026079_MONOMER_i, MetaCyc_FBGN0028707_MONOMER_i, MetaCyc_FBGN0030478_MONOMER_i, MetaCyc_FBGN0030558_MONOMER_i, MetaCyc_FBGN0037955_MONOMER_i